Organism: Proteiniphilum saccharofermentans. Proteins placed by automatic annotation (unreviewed entries).

Sub-pathway: FAD from FMN
Step 1 of 1: FAD synthase (EC 2.7.7.2); riboflavin kinase (EC 2.7.1.26). Genes: PSM36_0411 (A0A1R3T6P2)
  FMN + ATP + H(+) = FAD + diphosphate [RHEA:17237]
  riboflavin + ATP = FMN + ADP + H(+) [RHEA:14357]

Pathway: FAD biosynthesis (cofactor biosynthesis) in Proteiniphilum saccharofermentans.
